Fatty acid biosynthesis in Henningerozyma blattae
Subsystem of Tetrapisispora_blattae (Yeast-Species-GEMs, models), a genome-scale metabolic model of Henningerozyma blattae. It holds 35 reactions and 13 genes.

1. acetyl-Coa carboxylase (r_0108), EC 6.3.4.14, 6.4.1.2
   acetyl-CoA + ATP + bicarbonate -> ADP + H+ + malonyl-CoA + phosphate  (mitochondrion)
   Genes: HFA1

2. malonyl-CoA-ACP transacylase (r_0721), EC 2.3.1.39
   malonyl-CoA + ACP1 <-> carboxyacetyl-ACP + CoA  (mitochondrion)
   Genes: ACP1 and MCT1

3. B-ketoacyl-ACP synthase (acetoacetyl-ACP) (r_2142), EC 2.3.1.41
   acetyl-ACP + carboxyacetyl-ACP + H+ -> CO2 + ACP1 + acetoacetyl-ACP  (mitochondrion)
   Genes: CEM1 and ACP1

4. 3-oxoacyl-ACP reductase (3-hydroxybutanoyl-ACP) (r_2145), EC 1.1.1.100
   H+ + NADPH + acetoacetyl-ACP -> NADP(+) + 3-hydroxybutanoyl-ACP  (mitochondrion)
   Genes: OAR1

5. B-ketoacyl-ACP synthase (3-oxo-hexanoyl-ACP) (r_2143), EC 2.3.1.41
   carboxyacetyl-ACP + H+ + butanoyl-ACP -> CO2 + ACP1 + 3-oxo-hexanoyl-ACP  (mitochondrion)
   Genes: CEM1 and ACP1

6. 3-oxoacyl-ACP reductase (3-hydroxyhexanoyl-ACP) (r_2146), EC 1.1.1.100
   H+ + NADPH + 3-oxo-hexanoyl-ACP -> NADP(+) + 3-hydroxyhexanoyl-ACP  (mitochondrion)
   Genes: OAR1

7. B-ketoacyl-ACP synthase (3-oxo-octanoyl-ACP) (r_2144), EC 2.3.1.41
   carboxyacetyl-ACP + H+ + hexanoyl-ACP -> CO2 + ACP1 + 3-oxo-octanoyl-ACP  (mitochondrion)
   Genes: CEM1 and ACP1

8. 3-oxoacyl-ACP reductase (3-hydroxyoctanoyl-ACP) (r_2147), EC 1.1.1.100
   H+ + NADPH + 3-oxo-octanoyl-ACP -> NADP(+) + 3-hydroxyoctanoyl-ACP  (mitochondrion)
   Genes: OAR1

9. acetyl-CoA carboxylase, reaction (r_0109), EC 6.3.4.14
   acetyl-CoA + ATP + bicarbonate -> ADP + H+ + malonyl-CoA + phosphate  (cytoplasm)
   Genes: BPL1 and ACC1

10. fatty-acyl-CoA synthase (n-C16:0CoA) (r_2140), EC 2.3.1.86
   acetyl-CoA + 21 H+ + 7 malonyl-CoA + 14 NADPH -> 7 CO2 + 7 CoA + 7 H2O + 14 NADP(+) + palmitoyl-CoA  (cytoplasm)
   Genes: FAS1 and FAS2

11. fatty-acyl-CoA synthase (n-C18:0CoA) (r_2141), EC 2.3.1.86
   acetyl-CoA + 24 H+ + 8 malonyl-CoA + 16 NADPH -> 8 CO2 + 8 CoA + 8 H2O + 16 NADP(+) + stearoyl-CoA  (cytoplasm)
   Genes: FAS1 and FAS2

12. fatty-acid--CoA ligase (decanoate) (r_0399), EC 6.2.1.3
   ATP + CoA + decanoate <-> AMP + decanoyl-CoA + diphosphate  (peroxisome)
   Genes: FAA2

13. fatty-acid--CoA ligase (dodecanoate) (r_0400), EC 6.2.1.3
   ATP + CoA + laurate <-> AMP + diphosphate + lauroyl-CoA  (peroxisome)
   Genes: FAA2

14. fatty-acid--CoA ligase (hexadecanoate) (r_0402), EC 6.2.1.3
   ATP + CoA + palmitate <-> AMP + diphosphate + palmitoyl-CoA  (peroxisome)
   Genes: FAA2

15. fatty-acid--CoA ligase (octanoate) (r_0410), EC 6.2.1.3
   ATP + CoA + octanoate <-> AMP + diphosphate + octanoyl-CoA  (peroxisome)
   Genes: FAA2

16. fatty-acid--CoA ligase (tetradecanoate) (r_0412), EC 6.2.1.3
   ATP + CoA + myristate <-> AMP + diphosphate + myristoyl-CoA  (peroxisome)
   Genes: FAA2

17. fatty-acid--CoA ligase (dodecanoate), ER membrane (r_2194), EC 6.2.1.3
   CoA + ATP + laurate <-> lauroyl-CoA + AMP + diphosphate  (endoplasmic reticulum membrane)
   Genes: FAA1

18. fatty-acid--CoA ligase (tetradecanoate), ER membrane (r_2195), EC 6.2.1.3
   CoA + ATP + myristate <-> myristoyl-CoA + AMP + diphosphate  (endoplasmic reticulum membrane)
   Genes: FAA4 or FAA1

19. fatty-acid--CoA ligase (hexadecanoate), ER membrane (r_2196), EC 6.2.1.3
   CoA + ATP + palmitate <-> palmitoyl-CoA + AMP + diphosphate  (endoplasmic reticulum membrane)
   Genes: FAA4 or FAA1

20. fatty-acid--CoA ligase (hexadecenoate), ER membrane (r_2197), EC 6.2.1.3
   CoA + ATP + palmitoleate <-> palmitoleoyl-CoA(4-) + AMP + diphosphate  (endoplasmic reticulum membrane)
   Genes: FAA4 or FAA1

21. fatty-acid--CoA ligase (octadecanoate), ER membrane (r_2198), EC 6.2.1.3
   CoA + ATP + stearate <-> stearoyl-CoA + AMP + diphosphate  (endoplasmic reticulum membrane)
   Genes: FAA4 or FAA1

22. fatty-acid--CoA ligase (octadecenoate), ER membrane (r_2199), EC 6.2.1.3
   CoA + ATP + oleate <-> oleoyl-CoA + AMP + diphosphate  (endoplasmic reticulum membrane)
   Genes: FAA4 or FAA1

23. fatty-acid--CoA ligase (dodecanoate), lipid particle (r_2200), EC 6.2.1.3
   CoA + ATP + laurate <-> diphosphate + AMP + lauroyl-CoA  (lipid particle)
   Genes: FAA1

24. fatty-acid--CoA ligase (tetradecanoate), lipid particle (r_2201), EC 6.2.1.3
   CoA + ATP + myristate <-> diphosphate + AMP + myristoyl-CoA  (lipid particle)
   Genes: FAA4 or FAA1

25. fatty-acid--CoA ligase (hexadecanoate), lipid particle (r_2202), EC 6.2.1.3
   CoA + ATP + palmitate <-> diphosphate + AMP + palmitoyl-CoA  (lipid particle)
   Genes: FAA4 or FAA1

26. fatty-acid--CoA ligase (hexadecenoate), lipid particle (r_2203), EC 6.2.1.3
   CoA + ATP + palmitoleate <-> diphosphate + AMP + palmitoleoyl-CoA(4-)  (lipid particle)
   Genes: FAA4 or FAA1

27. fatty-acid--CoA ligase (octadecanoate), lipid particle (r_2204), EC 6.2.1.3
   CoA + ATP + stearate <-> diphosphate + AMP + stearoyl-CoA  (lipid particle)
   Genes: FAA4 or FAA1

28. fatty-acid--CoA ligase (octadecenoate), lipid particle (r_2205), EC 6.2.1.3
   CoA + ATP + oleate <-> diphosphate + AMP + oleoyl-CoA  (lipid particle)
   Genes: FAA4 or FAA1

29. fatty-acid--CoA ligase (hexadecenoate), peroxisome (r_2206), EC 6.2.1.3
   ATP + CoA + palmitoleate <-> AMP + diphosphate + palmitoleoyl-CoA(4-)  (peroxisome)
   Genes: FAA2

30. fatty-acid--CoA ligase (octadecanoate), peroxisome (r_2207), EC 6.2.1.3
   ATP + CoA + stearate <-> AMP + diphosphate + stearoyl-CoA  (peroxisome)
   Genes: FAA2

31. fatty-acid--CoA ligase (octadecenoate), peroxisome (r_2208), EC 6.2.1.3
   ATP + CoA + oleate <-> AMP + diphosphate + oleoyl-CoA  (peroxisome)
   Genes: FAA2

32. fatty-acid--CoA ligase (arachidate), cell envelope (r_2209), EC 6.2.1.3
   ATP + CoA + arachidate <-> AMP + diphosphate + icosanoyl-CoA  (cell envelope)
   Genes: FAA3

33. fatty-acid--CoA ligase (behenate), cell envelope (r_2210), EC 6.2.1.3
   ATP + CoA + behenate <-> AMP + diphosphate + docosanoyl-CoA  (cell envelope)
   Genes: FAA3

34. fatty-acid--CoA ligase (lignoceric acid), cell envelope (r_2211), EC 6.2.1.3
   ATP + CoA + lignoceric acid <-> AMP + diphosphate + tetracosanoyl-CoA  (cell envelope)
   Genes: FAA3

35. fatty-acid--CoA ligase (cerotic acid), cell envelope (r_2212), EC 6.2.1.3
   ATP + CoA + cerotic acid <-> AMP + diphosphate + hexacosanoyl-CoA  (cell envelope)
   Genes: FAA3

Genes: HFA1, BPL1, ACC1, FAA2, ACP1, MCT1, FAS1, FAS2, CEM1, OAR1, FAA1, FAA4, FAA3